A KEGG organism pathway
Organism: Acyrthosiphon pisum (pea aphid) (Eukaryotes > Animals > Insects > other Insecta)
Derived from the reference map by orthology, which does not show that the pathway is active here.

[Reaction sequence 1]
(1) UDP-glucose <=> UDP-glucuronate. UDP-glucose + H2O + 2 NAD+ <=> UDP-glucuronate + 2 NADH + 2 H+ (R00286, EC 1.1.1.22). Catalysed by UDPglucose 6-dehydrogenase: sgl (100166877).
(2) UDP-glucuronate <=> beta-D-Glucuronoside. UDP-glucuronate + ROH <=> UDP + beta-D-Glucuronoside (R01383, EC 2.4.1.17). Catalysed by glucuronosyltransferase: 100159463, 100159558, 100159691, 100160202, 100160324, 100160380, 100160634, 100160721, 100160783, 100160886, 100161224, 100161787, 100161859, 100162244, 100162411, 100162434, 100162688, 100162731, 100163099, 100164992, 100165933, 100165952, 100166164, 100166674, 100167261, 100167543, 100168108, 100168531, 100168601, 100168987, 100169261, 100169313, 100169323, 100169551, 100169601, 100572074, 100572207, 103307626, 103309591, 103310346, 115033508, 115033509.
(3) beta-D-Glucuronoside => D-Glucuronate. H2O + beta-D-Glucuronoside <=> D-Glucuronate + Alcohol (R01478, EC 3.2.1.31). Catalysed by beta-glucuronidase: 100165307, 100168343.
(4) D-Glucuronate <=> L-Gulonate. L-Gulonate + NADP+ <=> D-Glucuronate + NADPH + H+ (R01481, EC 1.1.1.2). Catalysed by alcohol dehydrogenase (NADP+): 100159357.
(5) L-Gulonate <=> 3-Dehydro-L-gulonate. L-Gulonate + NAD+ <=> 3-Dehydro-L-gulonate + NADH + H+ (R02640, EC 1.1.1.45). Catalysed by L-gulonate 3-dehydrogenase: Had1 (100160442).
(6) 3-Dehydro-L-gulonate <=> L-Xylulose. 3-Dehydro-L-gulonate <=> L-Xylulose + CO2 (R01905, EC 4.1.1.34). Catalysed by dehydro-L-gulonate decarboxylase: 100165490.
(7) L-Xylulose <=> Xylitol. Xylitol + NADP+ <=> L-Xylulose + NADPH + H+ (R01904, EC 1.1.1.10). Catalysed by L-xylulose reductase: 100144913, Dcxr (100145846), 100165603, 100166350, 100169170.
(8) Xylitol <=> D-Xylulose. Xylitol + NAD+ <=> D-Xylulose + NADH + H+ (R01896, EC 1.1.1.14). Catalysed by L-iditol 2-dehydrogenase: 100159783, 115033063.
(9) D-Xylulose <=> D-Xylulose 5-phosphate. ATP + D-Xylulose <=> ADP + D-Xylulose 5-phosphate (R01639, EC 2.7.1.17). Catalysed by xylulokinase: 100163876.

[Further reactions]
- D-Glucose 1-phosphate => UDP-glucose. UTP + D-Glucose 1-phosphate <=> Diphosphate + UDP-glucose (R00289, EC 2.7.7.9). Catalysed by UTP--glucose-1-phosphate uridylyltransferase: UGP (100160720), 100166544.
- Xylitol <=> D-Xylose. Xylitol + NADP+ <=> D-Xylose + NADPH + H+ (R01431, EC 1.1.1.21). Catalysed by aldehyde reductase: 100164695, 100165768.
- D-Xylose => D-Xylonolactone. D-Xylose + NADP+ <=> D-Xylonolactone + NADPH + H+ (R01430, EC 1.1.1.179). Catalysed by dihydrodiol dehydrogenase / D-xylose 1-dehydrogenase (NADP): 100160235, 100162948.
- D-Ribulose 5-phosphate <=> D-Xylulose 5-phosphate (R01529, EC 5.1.3.1). Catalysed by ribulose-phosphate 3-epimerase: Rpe (100162871).
- D-Ribulose <=> D-Ribulose 5-phosphate. ATP + D-Ribulose <=> ADP + D-Ribulose 5-phosphate (R01526, EC 2.7.1.47). Catalysed by D-ribulokinase: 100163790.
- L-Arabitol <=> L-Arabinose. L-Arabitol + NAD+ <=> L-Arabinose + NADH + H+ (R01758, EC 1.1.1.21). Catalysed by aldehyde reductase: 100164695, 100165768.
- L-Arabitol <=> L-Arabinose. L-Arabitol + NADP+ <=> L-Arabinose + NADPH + H+ (R01759, EC 1.1.1.21). Catalysed by aldehyde reductase: 100164695, 100165768.

The pathway described above: Pentose and glucuronate interconversions - Acyrthosiphon pisum (pea aphid)
KEGG pathway api00040
Class: Metabolism > Carbohydrate metabolism

[Modules complete in this genome]
- Glucuronate pathway (uronate pathway) (M00014)
